# Pyruvate metabolism - Paenibacillus cellulosilyticus
KEGG pathway pcel00620
Organism: Paenibacillus cellulosilyticus (Prokaryotes > Bacteria > Bacilli > Paenibacillus)
Projected from a reference pathway through KEGG orthologs, so not all of it need apply to this organism.
Class: Metabolism > Carbohydrate metabolism

[Pyruvate oxidation, pyruvate => acetyl-CoA (module M00307, complete in this genome)]
(1) Pyruvate + Thiamin diphosphate => 2-(alpha-Hydroxyethyl)thiamine diphosphate. Pyruvate + Thiamin diphosphate <=> 2-(alpha-Hydroxyethyl)thiamine diphosphate + CO2 (R00014, EC 1.2.4.1). Catalysed by pyruvate dehydrogenase E1 component subunit alpha: pdhA (HUB94_14890); pyruvate dehydrogenase E1 component subunit beta: HUB94_14895.
(2) 2-(alpha-Hydroxyethyl)thiamine diphosphate + Enzyme N6-(lipoyl)lysine <=> [Dihydrolipoyllysine-residue acetyltransferase] S-acetyldihydrolipoyllysine + Thiamin diphosphate (R03270, EC 1.2.4.1). Catalysed by pyruvate dehydrogenase E1 component subunit alpha: pdhA; pyruvate dehydrogenase E1 component subunit beta: HUB94_14895.
(3) [Dihydrolipoyllysine-residue acetyltransferase] S-acetyldihydrolipoyllysine <=> Acetyl-CoA + Enzyme N6-(dihydrolipoyl)lysine. Acetyl-CoA + Enzyme N6-(dihydrolipoyl)lysine <=> CoA + [Dihydrolipoyllysine-residue acetyltransferase] S-acetyldihydrolipoyllysine (R02569, EC 2.3.1.12). Catalysed by pyruvate dehydrogenase E2 component (dihydrolipoyllysine-residue acetyltransferase): HUB94_14900.
Alternative to steps 1-3: Pyruvate => Acetyl-CoA. Pyruvate + CoA + NAD+ <=> Acetyl-CoA + CO2 + NADH + H+ (R00209, EC 1.2.1.104). Catalysed by pyruvate dehydrogenase E1 component subunit alpha: pdhA; pyruvate dehydrogenase E1 component subunit beta: HUB94_14895; dihydrolipoyl dehydrogenase: lpdA (HUB94_14905), lpdA (HUB94_13605); pyruvate dehydrogenase E2 component (dihydrolipoyllysine-residue acetyltransferase): HUB94_14900. Alternatively: 2 Reduced ferredoxin + Acetyl-CoA + CO2 + 2 H+ <=> 2 Oxidized ferredoxin + Pyruvate + CoA (R01196, EC 1.2.7.11). Catalysed by 2-oxoglutarate/2-oxoacid ferredoxin oxidoreductase subunit alpha: HUB94_18365; 2-oxoglutarate/2-oxoacid ferredoxin oxidoreductase subunit beta: HUB94_18360.
(4) Enzyme N6-(dihydrolipoyl)lysine <=> Enzyme N6-(lipoyl)lysine. Enzyme N6-(dihydrolipoyl)lysine + NAD+ <=> Enzyme N6-(lipoyl)lysine + NADH + H+ (R07618, EC 1.8.1.4). Catalysed by dihydrolipoyl dehydrogenase: lpdA.

[Phosphate acetyltransferase-acetate kinase pathway, acetyl-CoA => acetate (module M00579, complete in this genome)]
(1) Acetyl-CoA <=> Acetyl phosphate. Acetyl-CoA + Orthophosphate <=> CoA + Acetyl phosphate (R00230, EC 2.3.1.8). Catalysed by putative phosphotransacetylase: HUB94_18355.
(2) Acetyl phosphate <=> Acetate. ATP + Acetate <=> ADP + Acetyl phosphate (R00315, EC 2.7.2.1). Catalysed by acetate kinase: HUB94_14265.

[CAM (Crassulacean acid metabolism), dark (module M00168, complete in this genome)]
(1) Phosphoenolpyruvate + CO2 => Oxaloacetate. Orthophosphate + Oxaloacetate <=> H2O + Phosphoenolpyruvate + CO2 (R00345, EC 4.1.1.31). Catalysed by phosphoenolpyruvate carboxylase: ppc (HUB94_26075).
(2) Oxaloacetate <=> (S)-Malate. (S)-Malate + NAD+ <=> Oxaloacetate + NADH + H+ (R00342, EC 1.1.1.37). Catalysed by malate dehydrogenase: mdh (HUB94_19780).

[Further reactions]
Phosphoenolpyruvate => Pyruvate. ATP + Pyruvate <=> ADP + Phosphoenolpyruvate (R00200, EC 2.7.1.40). Catalysed by pyruvate kinase: pyk (HUB94_19825), pyk (HUB94_25440).
Acetyl-CoA + Formate <=> Pyruvate. Acetyl-CoA + Formate <=> CoA + Pyruvate (R00212, EC 2.3.1.54). Catalysed by formate C-acetyltransferase: pflB (HUB94_05750).
Acetate <=> Acetyl adenylate. ATP + Acetate <=> Diphosphate + Acetyl adenylate (R00316, EC 6.2.1.1). Catalysed by acetyl-CoA synthetase: HUB94_17225, acsA (HUB94_00845).
Acetyl adenylate <=> Acetyl-CoA. Acetyl adenylate + CoA <=> AMP + Acetyl-CoA (R00236, EC 6.2.1.1). Catalysed by acetyl-CoA synthetase: HUB94_17225, acsA.
Acetyl-CoA => Acetoacetyl-CoA. 2 Acetyl-CoA <=> CoA + Acetoacetyl-CoA (R00238, EC 2.3.1.9). Catalysed by acetyl-CoA C-acetyltransferase: HUB94_17470.
(S)-Malate <=> Pyruvate. (S)-Malate + NAD+ <=> Pyruvate + CO2 + NADH + H+ (R00214, EC 1.1.1.38). Catalysed by malate dehydrogenase (oxaloacetate-decarboxylating): HUB94_23990.
Acetyl-CoA => Malonyl-CoA. ATP + Acetyl-CoA + HCO3- <=> ADP + Orthophosphate + Malonyl-CoA (R00742, EC 6.4.1.2). Catalysed by acetyl-CoA carboxylase, biotin carboxylase subunit: accC (HUB94_13515); acetyl-CoA carboxylase carboxyl transferase subunit alpha: HUB94_19830; acetyl-CoA carboxylase carboxyl transferase subunit beta: HUB94_19835; acetyl-CoA carboxylase biotin carboxyl carrier protein: HUB94_28855, accB (HUB94_13510).
Acetyl-CoA => alpha-Isopropylmalate. alpha-Isopropylmalate + CoA <=> Acetyl-CoA + 3-Methyl-2-oxobutanoic acid + H2O (R01213, EC 2.3.3.13). Catalysed by 2-isopropylmalate synthase: HUB94_23645, leuA (HUB94_25710), HUB94_11195.
Phosphoenolpyruvate => Pyruvate. Nucleoside triphosphate + Pyruvate <=> NDP + Phosphoenolpyruvate (R02320, EC 2.7.1.40). Catalysed by pyruvate kinase: pyk.
(S)-Malate <=> Fumarate. (S)-Malate <=> Fumarate + H2O (R01082, EC 4.2.1.2). Catalysed by fumarate hydratase, class I: HUB94_09745; fumarate hydratase, class II: fumC (HUB94_05740).
(S)-Malate <=> Oxaloacetate. (S)-Malate + FAD <=> Oxaloacetate + FADH2 (R01257, EC 1.1.5.4). Catalysed by malate dehydrogenase (quinone): HUB94_25570.
(S)-Lactate <=> Pyruvate. (S)-Lactate + NAD+ <=> Pyruvate + NADH + H+ (R00703, EC 1.1.1.27). Catalysed by L-lactate dehydrogenase: HUB94_27895, HUB94_04950.
Ethanol <=> Acetaldehyde. Ethanol + NADP+ <=> Acetaldehyde + NADPH + H+ (R00746, EC 1.1.1.2). Catalysed by alcohol dehydrogenase (NADP+): HUB94_15945.
Acetaldehyde <=> Acetyl-CoA. Acetaldehyde + CoA + NAD+ <=> Acetyl-CoA + NADH + H+ (R00228, EC 1.2.1.10). Catalysed by acetaldehyde dehydrogenase / alcohol dehydrogenase: adhE (HUB94_05755).
Acetaldehyde <=> Acetate. Acetaldehyde + NAD+ + H2O <=> Acetate + NADH + H+ (R00710, EC 1.2.1.3). Catalysed by aldehyde dehydrogenase (NAD+): HUB94_28210, HUB94_09590.
Ethanol <=> Acetaldehyde. Ethanol + NAD+ <=> Acetaldehyde + NADH + H+ (R00754, EC 1.1.1.1). Catalysed by alcohol dehydrogenase: HUB94_26025, HUB94_09585; S-(hydroxymethyl)glutathione dehydrogenase / alcohol dehydrogenase: HUB94_21000; acetaldehyde dehydrogenase / alcohol dehydrogenase: adhE.
(R)-S-Lactoylglutathione => (R)-Lactate. (R)-S-Lactoylglutathione + H2O <=> Glutathione + (R)-Lactate (R01736, EC 3.1.2.6). Catalysed by hydroxyacylglutathione hydrolase: HUB94_07450.
Methylglyoxal <=> (S)-Lactaldehyde. (S)-Lactaldehyde + NADP+ <=> Methylglyoxal + NADPH + H+ (R02260, EC 1.1.1.283). Catalysed by methylglyoxal/glyoxal reductase: HUB94_27475, HUB94_28230.
(R)-S-Lactoylglutathione <=> Methylglyoxal. (R)-S-Lactoylglutathione <=> Glutathione + Methylglyoxal (R02530, EC 4.4.1.5). Catalysed by lactoylglutathione lyase: HUB94_22190, HUB94_07985, HUB94_12705.

[Modules complete in this genome]
Phosphate acetyltransferase-acetate kinase pathway, acetyl-CoA => acetate (M00579)
CAM (Crassulacean acid metabolism), dark (M00168)
Pyruvate oxidation, pyruvate => acetyl-CoA (M00307)
